Organism: Methylobacterium soli. Proteins placed by automatic annotation (unreviewed entries).

Sub-pathway: 5-phospho-alpha-D-ribose 1-diphosphate from D-ribose 5-phosphate (route I)
Step 1 of 1: ribose-phosphate diphosphokinase (EC 2.7.6.1). Genes: prs (F6X53_05675, A0A6L3T6A6)
  D-ribose 5-phosphate + ATP = 5-phospho-alpha-D-ribose 1-diphosphate + AMP + H(+) [RHEA:15609]

Not placed at a step:
Member: phosphopentomutase (EC 5.4.2.7). Genes: deoB (F6X53_02825, A0A6L3T364)
  alpha-D-ribose 1-phosphate = D-ribose 5-phosphate [RHEA:18793]
  2-deoxy-alpha-D-ribose 1-phosphate = 2-deoxy-D-ribose 5-phosphate [RHEA:27658]

Pathway: 5-phospho-alpha-D-ribose 1-diphosphate biosynthesis (metabolic intermediate biosynthesis) in Methylobacterium soli.
